Carbohydrates and related molecules in Geobacillus thermoleovorans KCTC 3570
Subsystem of EMBL GEMs Geobacillus thermoleovorans KCTC 3570, a genome-scale metabolic model of Geobacillus thermoleovorans KCTC 3570. It holds 13 reactions and 11 genes.
The model file names no subsystems; reactions are grouped by the subsystem or pathway that their identifiers have in BiGG, VMH, KEGG or MetaCyc, so a group may be only a fragment of its pathway.

1. Aldehyde dehydrogenase  propanal  NAD
   H2O + NAD+ + Propanal -> 2 H+ + NADH + Propionate (n-C3:0)  (cytosol)
   Genes: GT3570_RS13560

2. Aldehyde dehydrogenase  hexanal  NAD, EC 1.2.1.3, 1.2.1.36, 1.2.1.48
   H2O + NAD+ + Hexanal -> 2 H+ + Hexanoate (n-C6:0) + NADH  (cytosol)
   Genes: GT3570_RS13560

3. Arabinose reductase, EC 1.1.1.2, 1.1.1.21
   L-Arabinose + H+ + NADPH <-> NADP+ + L Arabinitol  (cytosol)
   Genes: GT3570_RS02585

4. Beta glucosidase  cellobiose, EC 3.2.1.21, 3.2.1.74
   H2O + Cellobiose -> 2 D-Glucose  (extracellular space)
   Genes: GT3570_RS11135

5. Beta glucosidase  methyl alpha D glucoside, EC 3.2.1.21
   H2O + Alpha Methyl D glucoside -> D-Glucose + Methanol  (extracellular space)
   Genes: GT3570_RS11135

6. Beta glucosidase, EC 3.2.1.21
   H2O + Beta Methylglucoside -> D-Glucose + Methanol  (extracellular space)
   Genes: GT3570_RS11135

7. FORAMD, EC 3.5.1.49
   H2O + Formamide -> Formate + Ammonium  (cytosol)

8. Glyoxalate carboligase, EC 4.1.1.47
   2 Glyoxylate + H+ -> CO2 + 2 Hydroxy 3 oxopropanoate  (cytosol)

9. 2 hydroxy 3 oxopropionate reductase  NAD, EC 1.1.1, 1.1.1.60
   (R)-Glycerate + NAD+ <-> H+ + NADH + 2 Hydroxy 3 oxopropanoate  (cytosol)
   Genes: WP_011230527.1

10. Gluconokinase, EC 2.7.1.12
   ATP + D Gluconate -> 6-Phospho-D-gluconate + ADP + H+  (cytosol)
   Genes: xylB

11. Salicin 6 phosphate glucohydrolase, EC 3.2.1.86
   H2O + Salicin 6-phosphate -> D-Glucose 6-phosphate + 2 Hydroxymethyl phenol  (cytosol)
   Genes: GT3570_RS15755 or GT3570_RS15765

12. Succinate dehydrogenase
   FADH2 [cytosol] + 2 H+ [extracellular space] + Menaquinone 7 [cytosol] -> FAD [cytosol] + 2 H+ [cytosol] + Menaquinol 7 [cytosol]
   Genes: sdhB and sdhA and GT3570_RS13100

13. Tartrate decarboxylase, EC 4.1.1.73
   H+ + L-tartrate -> CO2 + (R)-Glycerate  (cytosol)
   Genes: WP_062899062.1